Organism: Mus musculus (translated from human by orthology)
Evidence: text mining, prediction, high-throughput screens or automatic expansion of pathway diagrams; not curated as such by hand

Text-mined or predicted regulation:
Esr1 (Estrogen receptor) induces transcription of [this gene product] [ExTRI; PMID 15367674]
Gli1 (Transcription activator GLI1) induces transcription of [this gene product] [GEREDB; PMID 19860666]
Gli2 (Transcription activator GLI2) induces transcription of [this gene product] [TFactS, DoRothEA confidence D; PMID 18264131]
Nfatc2 (Nuclear factor of activated T-cells, cytoplasmic 2) induces transcription of [this gene product] [ExTRI; PMID 15184502]
Relb (Transcription factor RelB) induces transcription of [this gene product] [ExTRI, JASPAR, ReMap, DoRothEA confidence C; PMID 17299038]
Sp1 induces transcription of [this gene product] [ExTRI; PMID 19223508]
Sp3 (Transcription factor Sp3) induces transcription of [this gene product] [ExTRI; PMID 19223508]
Transcription factors without a cited paper, each regulates transcription of [this gene product]: Arid2, Arid3a, Bach2, Bhlhe40, Cebpd, Creb3, Creb3l1, Crem, E2f6, Etv1, Foxk2, Foxm1, Hmbox1, Irf1, Junb, Klf6, Lyl1, Maf, Mef2c, Myb, Nfkb2, Pax5, Six5, Smad1, Smad3, Smad5, Sox6, Sox9, Stat5a, Tbx21, Tcf3, Tgif2, Zeb1, Zeb2, Zfp384, Znf207 [ReMap, DoRothEA confidence D]; Bcl11a, Foxa2, Gata1, Mef2a, Tcf12 [ENCODE-proximal]; Bcl6, Sox13, Stat5b [ARACNe-GTEx, ReMap, DoRothEA confidence C]; Ctcf, E2f4, Hnf4a, Mitf, Spi1, Tfap2c, Vdr [PAZAR, DoRothEA confidence D]; Ebf1 [ENCODE-proximal, ReMap, DoRothEA confidence D]; Ets1, Stat1 [PAZAR, ReMap, DoRothEA confidence B]; Foxa1 [ENCODE-proximal, PAZAR, DoRothEA confidence D]; Gata2 [ENCODE-proximal, HOCOMOCO, PAZAR, DoRothEA confidence C]; Nfatc1, Tbp [HOCOMOCO, ReMap, DoRothEA confidence C]

Target: Cflar
Identifier: O35732
Protein name: CASP8 and FADD-like apoptosis regulator